Organism: Amblyomma maculatum. Proteins placed by automatic annotation (unreviewed entries).

Member: prostaglandin-E synthase (EC 5.3.99.3). Genes: G3MNU3
  prostaglandin H2 = prostaglandin E2 [RHEA:12893]
  prostaglandin H2 = (12S)-hydroxy-(5Z,8E,10E)-heptadecatrienoate + malonaldehyde [RHEA:48644]

Pathway: prostaglandin biosynthesis (lipid metabolism) in Amblyomma maculatum.
